Regulon: Carubv10023503m.g targets
Species: Capsella rubella
Database: PlantRegMap
Method: promoter scan with the factor's binding motif, no further support

Genes with the motif in their promoter (310):
Carubv10000036m.g, Carubv10000107m.g, Carubv10000175m.g, Carubv10000275m.g, Carubv10000395m.g, Carubv10000407m.g, Carubv10000413m.g, Carubv10000466m.g, Carubv10000686m.g, Carubv10000976m.g, Carubv10001092m.g, Carubv10001174m.g, Carubv10001296m.g, Carubv10001525m.g, Carubv10001580m.g, Carubv10001619m.g, Carubv10001724m.g, Carubv10001725m.g, Carubv10001740m.g, Carubv10001747m.g, Carubv10001861m.g, Carubv10001911m.g, Carubv10001958m.g, Carubv10002026m.g, Carubv10002123m.g,
Carubv10002138m.g, Carubv10002297m.g, Carubv10002566m.g, Carubv10002707m.g, Carubv10002723m.g, Carubv10002742m.g, Carubv10002868m.g, Carubv10003227m.g, Carubv10003255m.g, Carubv10003269m.g, Carubv10003270m.g, Carubv10003313m.g, Carubv10003329m.g, Carubv10003492m.g, Carubv10003495m.g, Carubv10003551m.g, Carubv10003656m.g, Carubv10003846m.g, Carubv10004290m.g, Carubv10004297m.g, Carubv10004367m.g, Carubv10004608m.g, Carubv10004686m.g, Carubv10005158m.g, Carubv10005188m.g,
Carubv10005533m.g, Carubv10005820m.g, Carubv10005924m.g, Carubv10006120m.g, Carubv10006168m.g, Carubv10006356m.g, Carubv10006507m.g, Carubv10006556m.g, Carubv10006680m.g, Carubv10006733m.g, Carubv10006847m.g, Carubv10006891m.g, Carubv10007010m.g, Carubv10007020m.g, Carubv10007275m.g, Carubv10007276m.g, Carubv10007326m.g, Carubv10007342m.g, Carubv10007391m.g, Carubv10007426m.g, Carubv10007438m.g, Carubv10007455m.g, Carubv10007533m.g, Carubv10007554m.g, Carubv10007619m.g,
Carubv10007714m.g, Carubv10007940m.g, Carubv10007966m.g, Carubv10008078m.g, Carubv10008124m.g, Carubv10008203m.g, Carubv10008216m.g, Carubv10008521m.g, Carubv10008817m.g, Carubv10008967m.g, Carubv10009175m.g, Carubv10009190m.g, Carubv10009511m.g, Carubv10009611m.g, Carubv10009642m.g, Carubv10009688m.g, Carubv10009830m.g, Carubv10009865m.g, Carubv10009902m.g, Carubv10010097m.g, Carubv10010150m.g, Carubv10010521m.g, Carubv10010739m.g, Carubv10010793m.g, Carubv10010847m.g,
Carubv10010852m.g, Carubv10010875m.g, Carubv10011000m.g, Carubv10011020m.g, Carubv10011075m.g, Carubv10011099m.g, Carubv10011140m.g, Carubv10011177m.g, Carubv10011193m.g, Carubv10011251m.g, Carubv10011273m.g, Carubv10011486m.g, Carubv10011509m.g, Carubv10011639m.g, Carubv10011652m.g, Carubv10011661m.g, Carubv10011767m.g, Carubv10011804m.g, Carubv10011825m.g, Carubv10011829m.g, Carubv10011909m.g, Carubv10011942m.g, Carubv10012047m.g, Carubv10012246m.g, Carubv10012388m.g,
Carubv10012398m.g, Carubv10012566m.g, Carubv10012589m.g, Carubv10012615m.g, Carubv10012969m.g, Carubv10013190m.g, Carubv10013255m.g, Carubv10013669m.g, Carubv10013822m.g, Carubv10013823m.g, Carubv10014040m.g, Carubv10014131m.g, Carubv10014217m.g, Carubv10014269m.g, Carubv10014319m.g, Carubv10014365m.g, Carubv10014520m.g, Carubv10014871m.g, Carubv10014892m.g, Carubv10015071m.g, Carubv10015119m.g, Carubv10015161m.g, Carubv10015205m.g, Carubv10015206m.g, Carubv10015210m.g,
Carubv10015278m.g, Carubv10015347m.g, Carubv10015472m.g, Carubv10015585m.g, Carubv10015737m.g, Carubv10015781m.g, Carubv10015977m.g, Carubv10016007m.g, Carubv10016019m.g, Carubv10016066m.g, Carubv10016103m.g, Carubv10016193m.g, Carubv10016207m.g, Carubv10016313m.g, Carubv10016380m.g, Carubv10016439m.g, Carubv10016747m.g, Carubv10017023m.g, Carubv10017064m.g, Carubv10017182m.g, Carubv10017292m.g, Carubv10017474m.g, Carubv10017741m.g, Carubv10017800m.g, Carubv10017806m.g,
Carubv10017808m.g, Carubv10017991m.g, Carubv10017998m.g, Carubv10018050m.g, Carubv10018094m.g, Carubv10018098m.g, Carubv10018106m.g, Carubv10018142m.g, Carubv10018198m.g, Carubv10018227m.g, Carubv10018356m.g, Carubv10018409m.g, Carubv10018513m.g, Carubv10018545m.g, Carubv10018573m.g, Carubv10018640m.g, Carubv10018647m.g, Carubv10018682m.g, Carubv10018749m.g, Carubv10018859m.g, Carubv10018937m.g, Carubv10018959m.g, Carubv10019105m.g, Carubv10019395m.g, Carubv10019403m.g,
Carubv10019433m.g, Carubv10019441m.g, Carubv10019443m.g, Carubv10019448m.g, Carubv10019449m.g, Carubv10019456m.g, Carubv10019497m.g, Carubv10019554m.g, Carubv10019577m.g, Carubv10019903m.g, Carubv10019972m.g, Carubv10020195m.g, Carubv10020249m.g, Carubv10020327m.g, Carubv10020500m.g, Carubv10020509m.g, Carubv10020831m.g, Carubv10020863m.g, Carubv10020982m.g, Carubv10021024m.g, Carubv10021071m.g, Carubv10021156m.g, Carubv10021242m.g, Carubv10021355m.g, Carubv10021547m.g,
Carubv10021586m.g, Carubv10021883m.g, Carubv10021913m.g, Carubv10022117m.g, Carubv10022339m.g, Carubv10022396m.g, Carubv10022436m.g, Carubv10022462m.g, Carubv10022467m.g, Carubv10022554m.g, Carubv10022956m.g, Carubv10023055m.g, Carubv10023061m.g, Carubv10023086m.g, Carubv10023153m.g, Carubv10023212m.g, Carubv10023385m.g, Carubv10023712m.g, Carubv10023779m.g, Carubv10023786m.g, Carubv10023798m.g, Carubv10024199m.g, Carubv10024293m.g, Carubv10024477m.g, Carubv10024486m.g,
Carubv10024529m.g, Carubv10024593m.g, Carubv10024653m.g, Carubv10024740m.g, Carubv10024910m.g, Carubv10024943m.g, Carubv10025065m.g, Carubv10025097m.g, Carubv10025103m.g, Carubv10025126m.g, Carubv10025156m.g, Carubv10025159m.g, Carubv10025229m.g, Carubv10025270m.g, Carubv10025310m.g, Carubv10025314m.g, Carubv10025356m.g, Carubv10025431m.g, Carubv10025455m.g, Carubv10025489m.g, Carubv10025542m.g, Carubv10025629m.g, Carubv10025661m.g, Carubv10025683m.g, Carubv10025788m.g,
Carubv10025798m.g, Carubv10025803m.g, Carubv10025880m.g, Carubv10026062m.g, Carubv10026589m.g, Carubv10026878m.g, Carubv10027010m.g, Carubv10027055m.g, Carubv10027134m.g, Carubv10027198m.g, Carubv10027271m.g, Carubv10027343m.g, Carubv10027530m.g, Carubv10027544m.g, Carubv10027568m.g, Carubv10027596m.g, Carubv10027605m.g, Carubv10027698m.g, Carubv10027709m.g, Carubv10027767m.g, Carubv10027788m.g, Carubv10027791m.g, Carubv10027820m.g, Carubv10027911m.g, Carubv10027931m.g,
Carubv10027964m.g, Carubv10027980m.g, Carubv10028066m.g, Carubv10028098m.g, Carubv10028145m.g, Carubv10028268m.g, Carubv10028361m.g, Carubv10028482m.g, Carubv10028523m.g, Carubv10028667m.g
